A KEGG organism pathway
Organism: Ktedonobacteria bacterium brp13 (Prokaryotes > Bacteria > Chloroflexota > unclassified Ktedonobacteria)
The steps and any description are KEGG's general ones. This genome's genes are matched to them by orthology.

## Reaction sequence 1 (genes listed for only part of it)
1. 5-Phospho-alpha-D-ribose 1-diphosphate <=> 1-(5-Phospho-D-ribosyl)-ATP. 1-(5-Phospho-D-ribosyl)-ATP + Diphosphate <=> ATP + 5-Phospho-alpha-D-ribose 1-diphosphate (R01071, EC 2.4.2.17). Catalysed by ATP phosphoribosyltransferase: hisG (ccbrp13_54440).
2. 1-(5-Phospho-D-ribosyl)-ATP => Phosphoribosyl-AMP. Reaction R04035. No gene is listed for this step.
3. Phosphoribosyl-AMP => 5-(5-Phospho-D-ribosylaminoformimino)-1-(5-phosphoribosyl)-imidazole-4-carboxamide. Phosphoribosyl-AMP + H2O <=> 5-(5-Phospho-D-ribosylaminoformimino)-1-(5-phosphoribosyl)-imidazole-4-carboxamide (R04037, EC 3.5.4.19). Catalysed by phosphoribosyl-AMP cyclohydrolase: hisI (ccbrp13_68330).
4. 5-(5-Phospho-D-ribosylaminoformimino)-1-(5-phosphoribosyl)-imidazole-4-carboxamide <=> N-(5'-Phospho-D-1'-ribulosylformimino)-5-amino-1-(5''-phospho-D-ribosyl)-4-imidazolecarboxamide (R04640, EC 5.3.1.16). Catalysed by phosphoribosylformimino-5-aminoimidazole carboxamide ribotide isomerase: hisA (ccbrp13_68310).
5. N-(5'-Phospho-D-1'-ribulosylformimino)-5-amino-1-(5''-phospho-D-ribosyl)-4-imidazolecarboxamide => D-erythro-1-(Imidazol-4-yl)glycerol 3-phosphate. N-(5'-Phospho-D-1'-ribulosylformimino)-5-amino-1-(5''-phospho-D-ribosyl)-4-imidazolecarboxamide + L-Glutamine <=> D-erythro-1-(Imidazol-4-yl)glycerol 3-phosphate + 1-(5'-Phosphoribosyl)-5-amino-4-imidazolecarboxamide + L-Glutamate (R04558, EC 4.3.2.10). Catalysed by imidazole glycerol-phosphate synthase subunit HisF: ccbrp13_68320; imidazole glycerol-phosphate synthase subunit HisH: hisH (ccbrp13_68300).
6. D-erythro-1-(Imidazol-4-yl)glycerol 3-phosphate => 3-(Imidazol-4-yl)-2-oxopropyl phosphate. Reaction R03457. No gene is listed for this step.
7. 3-(Imidazol-4-yl)-2-oxopropyl phosphate <=> L-Histidinol phosphate. Reaction R03243. No gene is listed for this step.
8. L-Histidinol phosphate => L-Histidinol. Reaction R03013. No gene is listed for this step.
9. L-Histidinol => L-Histidinal. L-Histidinol + NAD+ <=> L-Histidinal + NADH + H+ (R03012, EC 1.1.1.23). Catalysed by histidinol dehydrogenase: hisD (ccbrp13_39650).
10. L-Histidinal => L-Histidine. L-Histidinal + H2O + NAD+ <=> L-Histidine + NADH + H+ (R01163, EC 1.1.1.23). Catalysed by histidinol dehydrogenase: hisD.

## Further reactions
L-Histidine => Hercynine. L-Histidine + 3 S-Adenosyl-L-methionine + H+ <=> Hercynine + 3 S-Adenosyl-L-homocysteine (R01169, EC 2.1.1.44). Catalysed by L-histidine Nalpha-methyltransferase: ccbrp13_68100.
Imidazole-4-acetaldehyde => Imidazole-4-acetate. Imidazole-4-acetaldehyde + NAD+ + H2O <=> Imidazole-4-acetate + NADH + H+ (R04065, EC 1.2.1.3). Catalysed by aldehyde dehydrogenase (NAD+): ccbrp13_01630, dhaS (ccbrp13_66940).

## Compounds on the reference map, across all species
L-Glutamate; 2-Oxoglutarate; L-Aspartate; 5-Phospho-alpha-D-ribose 1-diphosphate; L-Histidine; Carnosine; Histamine; N-Formimino-L-glutamate; Urocanate; L-Histidinol; N-Formyl-L-aspartate; N-Formyl-L-glutamate; L-Histidinol phosphate; N(pi)-Methyl-L-histidine; beta-Alanyl-N(pi)-methyl-L-histidine; 3-(Imidazol-4-yl)-2-oxopropyl phosphate; L-Histidinal; 1-(5-Phospho-D-ribosyl)-ATP; Phosphoribosyl-AMP; Imidazole-4-acetate; Imidazol-5-yl-pyruvate; N-Formimino-L-aspartate; 4-Imidazolone-5-propanoate; 1-(5-Phosphoribosyl)imidazole-4-acetate; D-erythro-1-(Imidazol-4-yl)glycerol 3-phosphate; 1-(5'-Phosphoribosyl)-5-amino-4-imidazolecarboxamide; 5-(5-Phospho-D-ribosylaminoformimino)-1-(5-phosphoribosyl)-imidazole-4-carboxamide; N-(5'-Phospho-D-1'-ribulosylformimino)-5-amino-1-(5''-phospho-D-ribosyl)-4-imidazolecarboxamide; N-Methylhistamine; Imidazole-4-acetaldehyde; (1-Ribosylimidazole)-4-acetate; 4-Imidazolone-5-acetate; 4-(beta-Acetylaminoethyl)imidazole; Hydantoin-5-propionate; Imidazole lactate; Ergothioneine; Thiourocanic acid; 4-Oxoglutaramate; Hercynine; Methylimidazole acetaldehyde; Methylimidazoleacetic acid; N-Carbamyl-L-glutamate; Isoglutamine; Formylisoglutamine; Dihydrourocanate; S-(Hercyn-2-yl)-L-cysteine S-oxide; gamma-L-Glutamyl-S-(hercyn-2-yl)-L-cysteine S-oxide

The pathway described above: Histidine metabolism - Ktedonobacteria bacterium brp13
KEGG pathway kbb00340
Class: Metabolism > Amino acid metabolism

## Related pathways
Pentose phosphate pathway; Purine metabolism; Alanine, aspartate and glutamate metabolism
